Organism: Bisgaardia hudsonensis M327992, genome GCF_013377195.1 (Gammaproteobacteria); 7 of 9 orthologous groups of one pathway present.

- UbiC, Chorismate lyase (COG3161; EC 4.1.3.40): A6A11_RS02295 (WP_132021593.1, 169 aa)
  chorismate = 4-hydroxybenzoate + pyruvate
- UbiA, 4-hydroxybenzoate polyprenyltransferase (COG0382; EC 2.5.1.39): A6A11_RS00975 (WP_132023948.1, 286 aa)
  an all-trans-polyprenyl diphosphate + 4-hydroxybenzoate = a 4-hydroxy-3-(all-trans-polyprenyl)benzoate + diphosphate
- UbiD, 3-polyprenyl-4-hydroxybenzoate decarboxylase catalytic subunit (COG0043; EC 4.1.1.98): A6A11_RS07970 (WP_132023698.1, 490 aa)
  a 4-hydroxy-3-(all-trans-polyprenyl)benzoate + H(+) = a 2-(all-trans-polyprenyl)phenol + CO2
- UbiX, 3-polyprenyl-4-hydroxybenzoate decarboxylase partner subunit (COG0163; EC 2.5.1.129): A6A11_RS05915 (WP_132022652.1, 189 aa)
  dimethylallyl phosphate + FMNH2 = prenylated FMNH2 + phosphate
- UbiH, 2-polyprenyl-6-methoxyphenol hydroxylase (COG0654; EC 1.14.13.240): A6A11_RS01105 (WP_132023992.1, 406 aa), A6A11_RS01110 (WP_132023994.1, 389 aa), A6A11_RS03540 (WP_132022033.1, 390 aa)
  a 2-(all-trans-polyprenyl)phenol + NADPH + O2 + H(+) = a 3-(all-trans-polyprenyl)benzene-1,2-diol + NADP(+) + H2O
- AarF, Probable protein kinase of UbiI (COG0661): A6A11_RS01770 (WP_132021388.1, 545 aa)
- UbiG, 2-polyprenyl-6-hydroxyphenol methylase (COG2227; EC 2.1.1.222): A6A11_RS02470 (WP_132021660.1, 242 aa), A6A11_RS05850 (WP_132022689.1, 198 aa), A6A11_RS07755 (WP_132023604.1, 249 aa), A6A11_RS07980 (WP_132023680.1, 521 aa)
  a 3-(all-trans-polyprenyl)benzene-1,2-diol + S-adenosyl-L-methionine = a 2-methoxy-6-(all-trans-polyprenyl)phenol + S-adenosyl-L-homocysteine + H(+)
Not found in this genome: COQ7 (COG2941), COQ4 (COG5031)

Pathway or system: Ubiquinone biosynthesis.
